Nucleotide excision repair - Corynebacterium appendicis
KEGG pathway capp03420
Organism: Corynebacterium appendicis (Prokaryotes > Bacteria > Actinomycetota > Corynebacterium)
Projected from a reference pathway through KEGG orthologs, so not all of it need apply to this organism.
Class: Genetic Information Processing > Replication and repair

Genes
ligA (CAPP_05045): DNA ligase [K01972; EC 6.5.1.2]
polA (CAPP_05455): DNA polymerase I [K02335; EC 2.7.7.7]
uvrD1 (CAPP_02640): ATP-dependent DNA helicase UvrD1 [K03657; EC 5.6.2.4]
uvrD2 (CAPP_02650): ATP-dependent DNA helicase UvrD2 [K03657; EC 5.6.2.4]
uvrD3 (CAPP_03405): ATP-dependent DNA helicase UvrD1 [K03657; EC 5.6.2.4]
uvrA1 (CAPP_05615): excinuclease ABC subunit A [K03701]
uvrA2 (CAPP_07640): excinuclease ABC subunit A [K03701]
uvrB (CAPP_05590): excinuclease ABC subunit B [K03702]
uvrC (CAPP_06340): excinuclease ABC subunit C [K03703]
mfd (CAPP_03850): Transcription-repair-coupling factor [K03723; EC 5.6.2.4]
CAPP_03015: Type III restriction enzyme, res subunit [K10843; EC 5.6.2.4]
